L-isoleucine biosynthesis in Clostridium scatologenes

Class: Amino-acid biosynthesis. Proteins placed by automatic annotation (unreviewed entries).

Sub-pathway: 2-oxobutanoate from L-threonine
Step 1 of 1: threonine ammonia-lyase (EC 4.3.1.19). Genes: CSCA_1209 (A0A0E3M841)
  L-threonine = 2-oxobutanoate + NH4(+) [RHEA:22108]

Sub-pathway: L-isoleucine from 2-oxobutanoate
Step 1 of 4: acetolactate synthase (EC 2.2.1.6). Genes: CSCA_1706 (A0A0E3GQM5), CSCA_1705 (A0A0E3JYG1), CSCA_1968 (A0A0E3JYN2)
  2 pyruvate + H(+) = (2S)-2-acetolactate + CO2 [RHEA:25249]
Step 2 of 4: ketol-acid reductoisomerase (NADP(+)) (EC 1.1.1.86); ketol-acid reductoisomerase [NAD(P)(+)] (EC 1.1.1.383). Genes: ilvC (CSCA_1711, A0A0E3GQM6), ilvC (CSCA_1969, A0A0E3M7P7)
  (2R)-2,3-dihydroxy-3-methylbutanoate + NADP(+) = (2S)-2-acetolactate + NADPH + H(+) [RHEA:22068]
  (2R,3R)-2,3-dihydroxy-3-methylpentanoate + NADP(+) = (S)-2-ethyl-2-hydroxy-3-oxobutanoate + NADPH + H(+) [RHEA:13493]
Step 3 of 4: dihydroxy-acid dehydratase (EC 4.2.1.9). Genes: ilvD (CSCA_0187, A0A0E3JWM1)
  (2R,3R)-2,3-dihydroxy-3-methylpentanoate = (S)-3-methyl-2-oxopentanoate + H2O [RHEA:27694]
  (2R)-2,3-dihydroxy-3-methylbutanoate = 3-methyl-2-oxobutanoate + H2O [RHEA:24809]
Step 4 of 4: branched-chain-amino-acid transaminase (EC 2.6.1.42). Genes: CSCA_3877 (A0A0E3K2P8)
  L-isoleucine + 2-oxoglutarate = (S)-3-methyl-2-oxopentanoate + L-glutamate [RHEA:24801]
  L-valine + 2-oxoglutarate = 3-methyl-2-oxobutanoate + L-glutamate [RHEA:24813]
  L-leucine + 2-oxoglutarate = 4-methyl-2-oxopentanoate + L-glutamate [RHEA:18321]
